# Arginine biosynthesis - Kocuria flava
KEGG pathway kfv00220
Organism: Kocuria flava (Prokaryotes > Bacteria > Actinomycetota > Kocuria)
Projected from a reference pathway through KEGG orthologs, so not all of it need apply to this organism.
Class: Metabolism > Amino acid metabolism

Ornithine biosynthesis, glutamate => ornithine (module M00028, complete in this genome):
1) L-Glutamate => N-Acetyl-L-glutamate. Acetyl-CoA + L-Glutamate <=> CoA + N-Acetyl-L-glutamate (R00259, EC 2.3.1.1). Catalysed by amino-acid N-acetyltransferase: AS188_06100; glutamate N-acetyltransferase / amino-acid N-acetyltransferase: AS188_08615.
2) N-Acetyl-L-glutamate => N-Acetyl-L-glutamate 5-phosphate. ATP + N-Acetyl-L-glutamate <=> ADP + N-Acetyl-L-glutamate 5-phosphate (R02649, EC 2.7.2.8). Catalysed by acetylglutamate kinase: AS188_08620.
3) N-Acetyl-L-glutamate 5-phosphate => N-Acetyl-L-glutamate 5-semialdehyde. N-Acetyl-L-glutamate 5-semialdehyde + Orthophosphate + NADP+ <=> N-Acetyl-L-glutamate 5-phosphate + NADPH + H+ (R03443, EC 1.2.1.38). Catalysed by N-acetyl-gamma-glutamyl-phosphate reductase: AS188_08610.
4) N-Acetyl-L-glutamate 5-semialdehyde => N-Acetylornithine. N-Acetylornithine + 2-Oxoglutarate <=> N-Acetyl-L-glutamate 5-semialdehyde + L-Glutamate (R02283, EC 2.6.1.11). Catalysed by acetylornithine/N-succinyldiaminopimelate aminotransferase: argD (AS188_08625).
5) N-Acetylornithine <=> L-Ornithine. N-Acetylornithine + L-Glutamate <=> L-Ornithine + N-Acetyl-L-glutamate (R02282, EC 2.3.1.35). Catalysed by glutamate N-acetyltransferase / amino-acid N-acetyltransferase: AS188_08615.

Arginine biosynthesis, ornithine => arginine (module M00844, complete in this genome):
1) Carbamoyl phosphate + L-Ornithine => L-Citrulline. Carbamoyl phosphate + L-Ornithine <=> Orthophosphate + L-Citrulline (R01398, EC 2.1.3.3). Catalysed by ornithine carbamoyltransferase: AS188_08630.
2) L-Citrulline + L-Aspartate => N-(L-Arginino)succinate. ATP + L-Citrulline + L-Aspartate <=> AMP + Diphosphate + N-(L-Arginino)succinate (R01954, EC 6.3.4.5). Catalysed by argininosuccinate synthase: AS188_08655.
3) N-(L-Arginino)succinate => L-Arginine + Fumarate. N-(L-Arginino)succinate <=> Fumarate + L-Arginine (R01086, EC 4.3.2.1). Catalysed by argininosuccinate lyase: AS188_08660.

Ornithine-ammonia cycle (module M00978, partly present):
1) Ammonia => L-Glutamine. ATP + L-Glutamate + Ammonia <=> ADP + Orthophosphate + L-Glutamine (R00253, EC 6.3.1.2). Catalysed by glutamine synthetase: AS188_09075, AS188_09085.
2) L-Glutamine => Carbamoyl phosphate. 2 ATP + L-Glutamine + HCO3- + H2O <=> 2 ADP + Orthophosphate + L-Glutamate + Carbamoyl phosphate (R00575, EC 6.3.5.5). Catalysed by carbamoyl-phosphate synthase large subunit: carB (AS188_11145); carbamoyl-phosphate synthase small subunit: AS188_11150.
3) Carbamoyl phosphate => L-Citrulline. Reaction R01398 (AS188_08630), as in step 1 of module M00844.
4) L-Citrulline => N-(L-Arginino)succinate. Reaction R01954 (AS188_08655), as in step 2 of module M00844.
5) N-(L-Arginino)succinate => L-Arginine. Reaction R01086 (AS188_08660), as in step 3 of module M00844.
6) L-Arginine => CO2 + Ammonia. Reaction R13308. No gene is listed for this step.

Further reactions:
  L-Glutamate <=> Ammonia. L-Glutamate + NAD+ + H2O <=> 2-Oxoglutarate + Ammonia + NADH + H+ (R00243, EC 1.4.1.2). Catalysed by glutamate dehydrogenase: AS188_05575.
  L-Glutamate <=> Ammonia. L-Glutamate + NADP+ + H2O <=> 2-Oxoglutarate + Ammonia + NADPH + H+ (R00248, EC 1.4.1.4). Catalysed by glutamate dehydrogenase (NADP+): AS188_14605.
  L-Glutamine => Ammonia. L-Glutamine + H2O <=> L-Glutamate + Ammonia (R00256, EC 3.5.1.2, 6.3.5.5). Catalysed by glutaminase: AS188_06165; carbamoyl-phosphate synthase large subunit: carB; carbamoyl-phosphate synthase small subunit: AS188_11150; phosphoribosylformylglycinamidine synthase subunit PurQ / glutaminase: AS188_00670.
  Urea => Ammonia + HCO3-. Urea + 2 H2O <=> HCO3- + 2 Ammonia (R13420, EC 3.5.1.5). Catalysed by urease subunit alpha: ureC (AS188_00980); urease subunit beta: AS188_00985; urease subunit gamma: AS188_00990.
  2-Oxoglutarate => L-Glutamate. L-Alanine + 2-Oxoglutarate <=> Pyruvate + L-Glutamate (R00258, EC 2.6.1.2). Catalysed by alanine-synthesizing transaminase: AS188_13610.
  2-Oxoglutarate => L-Glutamate. L-Aspartate + 2-Oxoglutarate <=> Oxaloacetate + L-Glutamate (R00355, EC 2.6.1.1). Catalysed by aspartate aminotransferase: AS188_14185.

Compounds on the reference map, across all species:
CO2; Ammonia; L-Glutamate; 2-Oxoglutarate; L-Aspartate; L-Arginine; L-Glutamine; L-Ornithine; Urea; Fumarate; Carbamoyl phosphate; L-Citrulline; N-Acetylornithine; N-Acetyl-L-glutamate; Urea-1-carboxylate; N-Acetyl-L-glutamate 5-semialdehyde; N-(L-Arginino)succinate; N-Acetyl-L-glutamate 5-phosphate; N-Acetyl-L-citrulline; LysW-L-glutamate; LysW-L-glutamyl 5-phosphate; LysW-L-glutamate 5-semialdehyde; LysW-L-ornithine

Modules complete in this genome:
  Ornithine biosynthesis, glutamate => ornithine (M00028)
  Arginine biosynthesis, ornithine => arginine (M00844)

Related pathways:
  Citrate cycle (TCA cycle); Pyrimidine metabolism; Alanine, aspartate and glutamate metabolism; Arginine and proline metabolism; D-Amino acid metabolism; Nitrogen metabolism
